AGORA2 Bacteroides caccae ERR2221357: Folate metabolism
Organism: Bacteroides caccae ERR2221357
23 reactions and 19 genes.

1. 4-amino-4-deoxychorismate synthase, EC 2.6.1.85
   chorismate + L-glutamine -> 4-amino-4-deoxychorismate + L-glutamate  (cytosol)
   Genes: ERR2221357.contigs.RAST.CDS.281 or ERR2221357.contigs.RAST.CDS.281 or ERR2221357.contigs.RAST.CDS.2697

2. 4-aminobenzoate synthase, EC 4.1.3.38
   4-amino-4-deoxychorismate -> 4-Aminobenzoate + H+ + Pyruvate  (cytosol)
   Genes: ERR2221357.contigs.RAST.CDS.2698

3. dihydropteroate synthase, EC 2.5.1.15
   2-Amino-4-hydroxy-6-hydroxymethyl-7,8-dihydropteridine + 4-Aminobenzoate -> Dihydropteroate + H2O  (cytosol)
   Genes: ERR2221357.contigs.RAST.CDS.1595

4. dihydrofolate synthase, EC 6.3.2.12
   ATP + Dihydropteroate + L-glutamate -> ADP + 7,8-Dihydrofolate + H+ + phosphate  (cytosol)
   Genes: ERR2221357.contigs.RAST.CDS.595 and ERR2221357.contigs.RAST.CDS.595

5. dihydrofolate reductase, EC 1.5.1.3
   7,8-Dihydrofolate + NADP+ <-> Folate + NADPH  (cytosol)
   Genes: ERR2221357.contigs.RAST.CDS.83

6. Dihydrofolate Reductase, EC 1.5.1.3
   7,8-Dihydrofolate + H+ + NADPH <-> NADP+ + 5,6,7,8-Tetrahydrofolate  (cytosol)
   Genes: ERR2221357.contigs.RAST.CDS.83

7. TetrahydrofolateL-glutamate gamma-ligase (ADP-forming), EC 6.3.2.17
   ATP + L-glutamate + 5,6,7,8-Tetrahydrofolate -> ADP + H+ + phosphate + Tetrahydrofolyl-[Glu](2)  (cytosol)
   Genes: ERR2221357.contigs.RAST.CDS.595 and ERR2221357.contigs.RAST.CDS.595

8. Formate-Tetrahydrofolate Ligase, EC 6.3.2.17
   ATP + Formate + 5,6,7,8-Tetrahydrofolate -> 10-Formyltetrahydrofolate + ADP + phosphate  (cytosol)
   Genes: ERR2221357.contigs.RAST.CDS.2638

9. Folylpolyglutamate Synthetase (10Fthf), EC 6.3.2.17
   10-Formyltetrahydrofolate + ATP + 4 L-glutamate -> 10-formyltetrahydrofolate-[Glu](5) + ADP + 3 H2O + H+ + phosphate  (cytosol)
   Genes: ERR2221357.contigs.RAST.CDS.595 and ERR2221357.contigs.RAST.CDS.595

10. formyltetrahydrofolate deformylase, EC 3.5.1.10
   10-Formyltetrahydrofolate + H2O -> Formate + H+ + 5,6,7,8-Tetrahydrofolate  (cytosol)
   Genes: ERR2221357.contigs.RAST.CDS.661

11. Methenyltetrahydrofolate Cyclohydrolase, EC 3.5.4.9
   H2O + 5,10-Methenyltetrahydrofolate <-> 10-Formyltetrahydrofolate + H+  (cytosol)
   Genes: ERR2221357.contigs.RAST.CDS.2638 or (ERR2221357.contigs.RAST.CDS.1685 and ERR2221357.contigs.RAST.CDS.1685)

12. dihydropteroate synthase, EC 2.5.1.15
   2-Amino-4-hydroxy-6-hydroxymethyl-7,8-dihydropteridine diphosphate + 4-Aminobenzoate -> Dihydropteroate + Diphosphate  (cytosol)
   Genes: ERR2221357.contigs.RAST.CDS.1595

13. alkaline phosphatase (Dihydroneopterin), EC 3.1.3.1
   7,8-dihydroneopterin 3-triphosphate(4-) + 3 H2O -> Dihydroneopterin + 2 H+ + 3 phosphate  (cytosol)
   Genes: ERR2221357.contigs.RAST.CDS.1564 or ERR2221357.contigs.RAST.CDS.3380 or ERR2221357.contigs.RAST.CDS.3048

14. dihydroneopterin aldolase, EC 4.1.2.25
   Dihydroneopterin -> 2-Amino-4-hydroxy-6-hydroxymethyl-7,8-dihydropteridine + glycolaldehyde  (cytosol)
   Genes: ERR2221357.contigs.RAST.CDS.3136

15. 2-amino-4-hydroxy-6-hydroxymethyldihydropteridine diphosphokinase, EC 2.7.6.3
   2-Amino-4-hydroxy-6-hydroxymethyl-7,8-dihydropteridine + ATP -> 2-Amino-4-hydroxy-6-hydroxymethyl-7,8-dihydropteridine diphosphate + AMP + H+  (cytosol)
   Genes: ERR2221357.contigs.RAST.CDS.2687 or ERR2221357.contigs.RAST.CDS.3934

16. Meso-diaminopimelate D-dehydrogenase, EC 1.4.1.16
   meso-2,6-Diaminoheptanedioate + H2O + NADP+ <-> H+ + L-2-Amino-6-oxopimelate + NADPH + Ammonium  (cytosol)
   Genes: ERR2221357.contigs.RAST.CDS.1769

17. 5-Formethyltetrahydrofolate Cyclo-Ligase, EC 6.3.3.2
   5-formyltetrahydrofolate(2-) + ATP -> ADP + 5,10-Methenyltetrahydrofolate + phosphate  (cytosol)
   Genes: ERR2221357.contigs.RAST.CDS.252

18. Methylenetetrahydrofolate Dehydrogenase (NADP), EC 1.5.1.5
   5,10-Methylenetetrahydrofolate + NADP+ <-> 5,10-Methenyltetrahydrofolate + NADPH  (cytosol)
   Genes: ERR2221357.contigs.RAST.CDS.1685 and ERR2221357.contigs.RAST.CDS.1685

19. methylenetetrahydrofolate reductase NADPH2, EC 1.5.1.20
   5-Methyltetrahydrofolate + NADP+ <-> 2 H+ + 5,10-Methylenetetrahydrofolate + NADPH  (cytosol)
   Genes: ERR2221357.contigs.RAST.CDS.2852

20. GTP 7, 8-8, 9-Dihydrolase, EC 3.5.4.16
   GTP + H2O -> Formamidopyrimidine nucleoside triphosphate  (cytosol)
   Genes: ERR2221357.contigs.RAST.CDS.2274

21. Formamidopyrimidine Nucleoside Triphosphate 7, 8-8, 9-Dihydrolase, EC 3.5.4.16
   Formamidopyrimidine nucleoside triphosphate + H2O -> 2,5-Diaminopyrimidine nucleoside triphosphate + Formate + H+  (cytosol)
   Genes: ERR2221357.contigs.RAST.CDS.2274

22. GTP 7, 8-8, 9-Dihydrolase, EC 3.5.4.16
   2,5-Diaminopyrimidine nucleoside triphosphate -> 2,5-Diamino-6-(5-triphosphoryl-3,4-trihydroxy-2-oxopentyl)- amino-4-oxopyrimidine  (cytosol)
   Genes: ERR2221357.contigs.RAST.CDS.2274

23. 2-Amino-4-Hydroxy-6- (Erythro-1, 2, 3-Trihydroxypropyl) Dihydropteridine Triphosphate 7, 8-8, 9-Dihydrolase, EC 3.5.4.16
   7,8-dihydroneopterin 3-triphosphate(4-) + H2O -> 2,5-Diamino-6-(5-triphosphoryl-3,4-trihydroxy-2-oxopentyl)- amino-4-oxopyrimidine  (cytosol)
   Genes: ERR2221357.contigs.RAST.CDS.2274